DTDP-L-rhamnose biosynthesis in Acidipropionibacterium jensenii

Class: Carbohydrate biosynthesis. Proteins placed by automatic annotation (unreviewed entries).

Other members. Genes: rfbC (NCTC13652_01211, A0A3S4V222)
